A KEGG organism pathway
Organism: Leuconostoc garlicum (Prokaryotes > Bacteria > Bacilli > Leuconostoc)
Derived from the reference map by orthology, which does not show that the pathway is active here.

Genes:
* A9176_01160: amino acid ABC transporter substrate-binding protein [K02424]
* A9176_06280: RNA polymerase sigma factor RpoD [K03086]

This pathway is Flagellar assembly - Leuconostoc garlicum.
KEGG pathway lgc02040
Class: Cellular Processes > Cell motility
